Membrane Lipid Metabolism in Paenibacillus chitinolyticus NBRC 15660
Subsystem of EMBL GEMs Paenibacillus chitinolyticus NBRC 15660, a genome-scale metabolic model of Paenibacillus chitinolyticus NBRC 15660. It holds 32 reactions and 22 genes.
The model file names no subsystems; reactions are grouped by the subsystem or pathway that their identifiers have in BiGG, VMH, KEGG or MetaCyc, so a group may be only a fragment of its pathway.

1. Acetyl-CoA C-acetyltransferase, EC 2.3.1.9
   2 Acetyl-CoA <=> Acetoacetyl-CoA + CoA  (cytosol)
   Genes: PC41400_RS26805

2. 3-hydroxyacyl-CoA dehydrogenase (acetoacetyl-CoA), EC 1.1.1.35
   Acetoacetyl-CoA + H+ + NADH <=> (S)-3-Hydroxybutanoyl-CoA + NAD+  (cytosol)
   Genes: PC41400_RS11950

3. 3-hydroxyacyl-CoA dehydrogenase (acetoacetyl-CoA), EC 1.1.1.35
   (S)-3-Hydroxybutanoyl-CoA + NAD+ => Acetoacetyl-CoA + H+ + NADH  (cytosol)
   Genes: PC41400_RS05915 or PC41400_RS26575

4. Acetyl-CoA C-acyltransferase (butanoyl-CoA) (r), EC 2.3.1.9
   Acetyl-CoA + Butanoyl-CoA <=> 3-Oxohexanoyl-CoA + CoA  (cytosol)
   Genes: PC41400_RS20800

5. 3-hydroxyacyl-CoA dehydrogenase (3-oxohexanoyl-CoA), EC 1.1.1.35
   3-Oxohexanoyl-CoA + H+ + NADH <=> (S)-3-Hydroxyhexanoyl-CoA + NAD+  (cytosol)
   Genes: PC41400_RS11950 or PC41400_RS20805

6. 3-hydroxyacyl-CoA dehydrogenase (3-oxohexanoyl-CoA), EC 1.1.1.35
   (S)-3-Hydroxyhexanoyl-CoA + NAD+ => 3-Oxohexanoyl-CoA + H+ + NADH  (cytosol)
   Genes: PC41400_RS05915 or PC41400_RS26575

7. Acetyl-CoA C-acyltransferase (hexanoyl-CoA) (r), EC 2.3.1.9
   Acetyl-CoA + Hexanoyl-CoA (n-C6:0CoA) <=> 3-Oxooctanoyl-CoA + CoA  (cytosol)
   Genes: PC41400_RS20800

8. 3-hydroxyacyl-CoA dehydrogenase (3-oxooctanoyl-CoA), EC 1.1.1.35
   3-Oxooctanoyl-CoA + H+ + NADH <=> (S)-3-Hydroxyoctanoyl-CoA + NAD+  (cytosol)
   Genes: PC41400_RS11950 or PC41400_RS20805

9. 3-hydroxyacyl-CoA dehydrogenase (3-oxooctanoyl-CoA), EC 1.1.1.35
   (S)-3-Hydroxyoctanoyl-CoA + NAD+ => 3-Oxooctanoyl-CoA + H+ + NADH  (cytosol)
   Genes: PC41400_RS05915 or PC41400_RS26575

10. Acetyl-CoA C-acyltransferase (octanoyl-CoA) (r), EC 2.3.1.9
   Acetyl-CoA + Octanoyl-CoA (n-C8:0CoA) <=> 3-Oxodecanoyl-CoA + CoA  (cytosol)
   Genes: PC41400_RS20800

11. 3-hydroxyacyl-CoA dehydrogenase (3-oxodecanoyl-CoA), EC 1.1.1.35
   3-Oxodecanoyl-CoA + H+ + NADH <=> (S)-3-Hydroxydecanoyl-CoA + NAD+  (cytosol)
   Genes: PC41400_RS11950 or PC41400_RS20805

12. 3-hydroxyacyl-CoA dehydrogenase (3-oxodecanoyl-CoA), EC 1.1.1.35
   (S)-3-Hydroxydecanoyl-CoA + NAD+ => 3-Oxodecanoyl-CoA + H+ + NADH  (cytosol)
   Genes: PC41400_RS05915 or PC41400_RS26575

13. Acetyl-CoA C-acyltransferase (dodecanoyl-CoA) (r), EC 2.3.1.9
   Acetyl-CoA + Dodecanoyl-CoA (n-C12:0CoA) <=> 3-Oxotetradecanoyl-CoA + CoA  (cytosol)

14. 3-hydroxyacyl-CoA dehydrogenase (3-oxotetradecanoyl-CoA), EC 1.1.1.35
   3-Oxotetradecanoyl-CoA + H+ + NADH <=> (S)-3-Hydroxytetradecanoyl-CoA + NAD+  (cytosol)
   Genes: PC41400_RS11950 or PC41400_RS20805

15. 3-hydroxyacyl-CoA dehydrogenase (3-oxotetradecanoyl-CoA), EC 1.1.1.35
   (S)-3-Hydroxytetradecanoyl-CoA + NAD+ => 3-Oxotetradecanoyl-CoA + H+ + NADH  (cytosol)
   Genes: PC41400_RS05915 or PC41400_RS26575

16. Acetyl-CoA C-acyltransferase (tetradecanoyl-CoA) (r), EC 2.3.1.9
   Acetyl-CoA + Tetradecanoyl-CoA (n-C14:0CoA) <=> 3-Oxohexadecanoyl-CoA + CoA  (cytosol)
   Genes: PC41400_RS20800

17. 3-hydroxyacyl-CoA dehydrogenase (3-oxohexadecanoyl-CoA), EC 1.1.1.35
   3-Oxohexadecanoyl-CoA + H+ + NADH <=> (S)-3-Hydroxyhexadecanoyl-CoA + NAD+  (cytosol)
   Genes: PC41400_RS11950 or PC41400_RS20805

18. 3-hydroxyacyl-CoA dehydrogenase (3-oxohexadecanoyl-CoA), EC 1.1.1.35
   (S)-3-Hydroxyhexadecanoyl-CoA + NAD+ => 3-Oxohexadecanoyl-CoA + H+ + NADH  (cytosol)
   Genes: PC41400_RS05915 or PC41400_RS26575

19. Acetyl-CoA carboxylase, EC 6.4.1.2
   Acetyl-CoA + ATP + Bicarbonate => ADP + H+ + Malonyl-CoA + Phosphate  (cytosol)
   Genes: PC41400_RS11885 and accC and accB and accA and accD

20. Malonyl-CoA-ACP transacylase, EC 2.3.1.86
   Acyl carrier protein + Malonyl-CoA <=> CoA + Malonyl-[acyl-carrier protein]  (cytosol)
   Genes: fabD or fabD or (fabD and acpP) or (fabD and acpP) or (fabD and acpP)

21. Beta-ketoacyl-ACP synthase, EC 2.3.1.86
   Acetyl-ACP + H+ + Malonyl-[acyl-carrier protein] => Acyl carrier protein + Acetoacetyl-ACP + CO2  (cytosol)
   Genes: PC41400_RS19995 or fabF or PC41400_RS06595 or PC41400_RS06585 or PC41400_RS21820 or PC41400_RS06590 or WP_084706659.1

22. Acetyl-CoA ACP transacylase, EC 2.3.1.86
   Acyl carrier protein + Acetyl-CoA <=> Acetyl-ACP + CoA  (cytosol)
   Genes: PC41400_RS19905 or PC41400_RS19995 or PC41400_RS06585 or PC41400_RS21820 or WP_084706659.1 or (PC41400_RS19995 and acpP)

23. Beta-ketoacyl-ACP synthase (2), EC 2.3.1.180
   Acetyl-CoA + H+ + Malonyl-[acyl-carrier protein] => Acetoacetyl-ACP + CO2 + CoA  (cytosol)
   Genes: PC41400_RS19905 or PC41400_RS19995 or PC41400_RS06585 or PC41400_RS21820 or WP_084706659.1

24. 3-hydroxy-myristoyl-ACP synthesis
   Dodecanoyl-ACP (n-C12:0ACP) + 2 H+ + Malonyl-[acyl-carrier protein] + NADPH => (R)-3-Hydroxytetradecanoyl-[acyl-carrier protein] + Acyl carrier protein + CO2 + NADP+  (cytosol)
   Genes: PC41400_RS19515 and PC41400_RS06595

25. Malonyl-ACP decarboxylase, EC 4.1.1.87
   H+ + Malonyl-[acyl-carrier protein] => Acetyl-ACP + CO2  (cytosol)
   Genes: PC41400_RS19995 or PC41400_RS06585 or PC41400_RS21820 or WP_084706659.1

26. 3-cis-2-trans-enoyl-CoA isomerase, EC 5.3.3.8
   Tetradecenoyl-CoA (n-C14:1CoA) <=> Trans-Tetradec-2-enoyl-CoA  (cytosol)
   Genes: PC41400_RS26575

27. 3-cis-2-trans-enoyl-CoA isomerase, EC 5.3.3.8
   Hexadecenoyl-CoA (n-C16:1CoA) <=> Trans-Hexadec-2-enoyl-CoA  (cytosol)
   Genes: PC41400_RS26575

28. 3-cis-2-trans-enoyl-CoA isomerase, EC 5.3.3.8
   Octadecenoyl-CoA (n-C18:1CoA) <=> Trans-Octadec-2-enoyl-CoA  (cytosol)
   Genes: PC41400_RS26575

29. 3-hydroxyacyl-CoA dehydrogenase (3-oxododecanoyl-CoA), EC 1.1.1.35
   3-Oxododecanoyl-CoA + H+ + NADH <=> (S)-3-Hydroxydodecanoyl-CoA + NAD+  (cytosol)
   Genes: PC41400_RS11950 or PC41400_RS20805

30. 3-hydroxyacyl-CoA dehydrogenase (3-oxododecanoyl-CoA), EC 1.1.1.35
   (S)-3-Hydroxydodecanoyl-CoA + NAD+ => 3-Oxododecanoyl-CoA + H+ + NADH  (cytosol)
   Genes: PC41400_RS05915 or PC41400_RS26575

31. 3-hydroxyacyl-CoA dehydrogenase (3-oxooctadecanoyl-CoA), peroxisomal, EC 1.1.1.35
   3-Oxooctadecanoyl-CoA + H+ + NADH <=> (S)-3-Hydroxyoctadecanoyl-CoA + NAD+  (cytosol)
   Genes: PC41400_RS11950

32. 3-hydroxyacyl-CoA dehydrogenase (3-oxooctadecanoyl-CoA), EC 1.1.1.35
   (S)-3-Hydroxyoctadecanoyl-CoA + NAD+ => 3-Oxooctadecanoyl-CoA + H+ + NADH  (cytosol)
   Genes: PC41400_RS26575

Genes: PC41400_RS26805, PC41400_RS20800, PC41400_RS11885, accC, accB, accA, accD, PC41400_RS19905, PC41400_RS19995, PC41400_RS06585, PC41400_RS21820, WP_084706659.1, acpP, PC41400_RS26575, PC41400_RS11950, PC41400_RS05915, PC41400_RS20805, fabF, PC41400_RS06595, PC41400_RS06590, PC41400_RS19515, fabD